biotin-carboxyl carrier protein

Organism: Brachypodium distachyon
Source: BrachyCyc Gramene table (computationally predicted pathway/genome database)

Identifier: PWY0-1264
Synonyms: BCCP assembly; [biotin-carboxyl carrier protein]
Pathway class: Generation of Precursor Metabolites and Energy
Linked pathways: acetyl-CoA -> acetyl-CoA biosynthesis (from pyruvate); malonyl-CoA -> fatty acid biosynthesis initiation I
Evidence in the reference record: experimental

Summary (from the reference record of this pathway):
General Background Biotin-dependent carboxylases constitute a group of enzymes with many common features in structure and mechanism. These enzymes have been identified in prokaryotic and eukaryotic organisms. Some members of this family include acetyl-CoA carboxylase, propionyl-CoA carboxylase, pyruvate decarboxylase and the Propionibacterium freudenreichii transcarboxylase [PMID 8366018]. These enzymes are involved in various metabolic reactions such as lipogenesis, gluconeogenesis, and amino acid metabolism. Another group of bioin-dependent enzymes are the decarboxylases mediating sodium transport [PMID 2896195] (for an example, see biotin-dependent malonate decarboxylase from Malonomonas rubra). The different biotin-dependent enzymes have different architectures in different organisms. For example, eukaryotic acetyl-CoA carboxylases contain three functional modules in one large polypeptide (biotin carboxylase/biotin-carboxyl-carrier protein/carboxyltransferase), eukaryotic propionyl-CoA-carboxylases and bifunctional acetyl/propionyl-CoA carboxylases of Mycobacteria are composed of a coupled biotin carboxylase/biotin-carboxyl-carrier protein polypeptide and separate carboxyltransferase proteins, while all the subunits of Escherichia coli acetyl-CoA carboxylase exist as single proteins [PMID 8102604, 7909542, 8772169]. About This Pathway The enzyme acetyl-CoA carboxylase is one of the key enzymes in the biosynthesis of fatty acids (see superpathway of fatty acid biosynthesis initiation (E. coli)). The Escherichia coli K-12 enzyme complex is composed of two catalytic units and one carrier protein, encoded by four different genes. The catalytic units are biotin carboxylase (BC), a homodimer encoded by the accC gene, and acetyl-CoA carboxylase (ACCT), an α2β2 tetramer, encoded by the accA and accD genes. The carrier protein is the biotin carboxyl carrier protein (BCCP), a homodimer encoded by the accB gene. The BCCP monomer is biotinylated by the enzyme biotin-[acetyl-CoA-carboxylase] ligase. Following dimerization of the biotinylated monomers, biotin carboxylase (BC) catalyzes the addition of CO2 to the carrier protein dimer, forming a carboxylated-biotinylated [BCCP dimer] (carboxy-BCCP). a carboxylated-biotinylated [BCCP dimer] in turn is the substrate for ACCT, which transfers the carboxy group to acetyl-CoA, resulting in the formation of malonyl-CoA and the regeneration of biotin carboxyl carrier protein (dimer). Both biotinylation and carboxylation of the carrier protein require ATP, while the last step, transfer of the carboxy group to acetyl-CoA, does not [PMID 15749055]. The pathway has been summarized by the EC reaction 6.4.1.2, as follows: ATP + acetyl-CoA + hydrogencarbonate → malonyl-CoA + ADP + phosphate + H+

Steps:
1. a [biotin carboxyl-carrier protein]-L-lysine + biotin + ATP => diphosphate + AMP + a [biotin carboxyl-carrier protein]-N6-biotinyl-L-lysine + H+ (EC 6.3.4.15; BIOTINLIG-RXN)
   enzyme: biotin-[acetyl-CoA-carboxylase] ligase activity, encoded by BRADI2G08160, BRADI3G04970
2. 2 [biotin carboxyl-carrier protein]-N6-biotinyl-L-lysine => a [biotin carboxyl-carrier-protein dimer]-N6-biotinyl-L-lysine (RXN-7101; spontaneous)
3. a [biotin carboxyl-carrier-protein dimer]-N6-biotinyl-L-lysine + hydrogen carbonate + ATP => phosphate + a [carboxyl-carrier protein dimer]-N6-carboxybiotinyl-L-lysine + ADP + H+ (EC 6.3.4.14; BIOTIN-CARBOXYL-RXN)
   no enzyme is linked to this step in the database
   follows step 4
4. acetyl-CoA + a [carboxyl-carrier protein dimer]-N6-carboxybiotinyl-L-lysine => malonyl-CoA + a [biotin carboxyl-carrier-protein dimer]-N6-biotinyl-L-lysine (EC 2.1.3.15; RXN0-5055)
   enzyme: unnamed (annotated "fatty acid biosynthetic process"), encoded by BRADI5G03860, BRADI3G24417
   enzyme: acetyl-CoA carboxylase complex, encoded by BRADI2G29750

Genes (5): BRADI2G08160, BRADI3G04970, BRADI5G03860, BRADI3G24417, BRADI2G29750
